Cationic antimicrobial peptide (CAMP) resistance - Vibrio tapetis subsp. tapetis
KEGG pathway vta01503
Organism: Vibrio tapetis subsp. tapetis (Prokaryotes > Bacteria > other Gammaproteobacteria > Vibrio)
Derived from the reference map by orthology, which does not show that the pathway is active here.
Class: Human Diseases > Drug resistance: antimicrobial

Interactions and regulation (reference wiring, genes placed by orthology)
* Key: -> activation, -| inhibition, => induced expression, =| repressed expression, --- binding, -+- dissociation, ..> indirect effect, -/- lost interaction, ... state change.
* sapA --- sapB
* cpxA/A1800 [cpxA] -> cpxR/A1801 [cpxR]
* cpxR/A1801 [cpxR] => A2816 [amiABC]; ycfS; degP; dsbA/B0780 [dsbA]; ppiA
* sapD --- sapB
* sapF --- sapC
* A3200 [acrA] group (A3200 [acrA], A0964 [acrA], A1206 [acrA], B0954 [acrA]) --- bepG/A3201 [acrB]
* the complex of A3200 [acrA] group + bepG/A3201 [acrB] --- tolC
* lpxA -> KDO2-lipid A

Genes
* sapA (A0879): antimicrobial peptide transporter subunit; periplasmic-binding component of ABC superfamily transporter [K19226]
* sapB (A0880): antimicrobial peptide transporter subunit; permease component of ABC superfamily transporter [K19227]
* sapC (A0881): antimicrobial peptide transporter subunit; permease component of ABC superfamily transporter [K19228]
* sapD (A0882): antimicrobial peptide transporter subunit; ATP-binding component of ABC superfamily transporter [K19229]
* sapF (A0883): antimicrobial peptide transporter subunit; ATP-binding component of ABC superfamily transporter [K19230]
* cpxA (A2876): sensory histidine kinase in two-component regulatory system with CpxR [K07640; EC 2.7.13.3]
* A1800: conserved protein of unknown function [K07640; EC 2.7.13.3]
* cpxR (A2875): DNA-binding response regulator in two-component regulatory system with CpxA [K07662]
* A1801: Copper-sensing two-component system response regulator CpxR [K07662]
* A2816: putative N-acetylmuramoyl-L-alanine amidase [K01448; EC 3.5.1.28]
* ycfS (B0920): putative L,D-transpeptidase YcfS [K19236]
* degP (A0214): serine endoprotease (protease Do), membrane-associated [K04771; EC 3.4.21.107]
* B0780: conserved exported protein of unknown function [K03673; EC 1.8.4.15]
* dsbA (B0202): Thiol:disulfide interchange protein DsbA [K03673; EC 1.8.4.15]
* dsbA (A3297): Thiol:disulfide interchange protein DsbA [K03673; EC 1.8.4.15]
* ppiA (A1491): Peptidyl-prolyl cis-trans isomerase A [K03767; EC 5.2.1.8]
* A3200: conserved protein of unknown function [K03585]
* A0964: putative Secretion protein [K03585]
* A1206: putative Secretion protein HlyD [K03585]
* B0954: conserved exported protein of unknown function [K03585]
* A3201: Uncharacterized transporter HI_0895 [K18138]
* bepG (B1286): Efflux pump membrane transporter BepG [K18138]
* tolC (A0206): transport channel [K12340]
* lpxA (A2332): UDP-N-acetylglucosamine acetyltransferase [K00677; EC 2.3.1.129]
